Selenocompound metabolism - Alcaligenes sp. NLF5-7
KEGG pathway alcn00450
Organism: Alcaligenes sp. NLF5-7 (Prokaryotes > Bacteria > Betaproteobacteria > Alcaligenes)
Derived from the reference map by orthology, which does not show that the pathway is active here.
Only part of this genome's gene assignments is listed here.
Class: Metabolism > Metabolism of other amino acids

Reactions
Hydrogen selenide => Selenophosphoric acid. ATP + Hydrogen selenide + H2O <=> AMP + Selenophosphoric acid + Orthophosphate (R03595, EC 2.7.9.3). Catalysed by selenide, water dikinase: selD (MID00_09760).
L-Seryl-tRNA(Sec) + Selenophosphoric acid => L-Selenocysteinyl-tRNA(Sec). L-Seryl-tRNA(Sec) + Selenophosphoric acid <=> L-Selenocysteinyl-tRNA(Sec) + Orthophosphate (R08219, EC 2.9.1.1). Catalysed by L-seryl-tRNA(Ser) seleniumtransferase: selA (MID00_09810).
Selenate => Adenylyl selenate. ATP + Selenate <=> Diphosphate + Adenylyl selenate (R04929, EC 2.7.7.4). Catalysed by sulfate adenylyltransferase subunit 2: cysD (MID00_12130).
L-Selenocystathionine => Selenohomocysteine. L-Selenocystathionine + H2O <=> Selenohomocysteine + Ammonia + Pyruvate (R04941, EC 4.4.1.13). Catalysed by cysteine-S-conjugate beta-lyase: metC (MID00_00005), metC (MID00_07340), metC (MID00_20425).
Selenohomocysteine => L-Selenomethionine. Selenohomocysteine + 5-Methyltetrahydropteroyltri-L-glutamate <=> L-Selenomethionine + Tetrahydropteroyltri-L-glutamate (R09365, EC 2.1.1.13). Catalysed by 5-methyltetrahydrofolate--homocysteine methyltransferase: metH (MID00_10580).
L-Selenomethionine => Selenomethionyl-tRNA(Met). ATP + L-Selenomethionine + tRNA(Met) <=> AMP + Diphosphate + Selenomethionyl-tRNA(Met) (R04773, EC 6.1.1.10). Catalysed by methionyl-tRNA synthetase: metG (MID00_04610).
Selenite => Hydrogen selenide. Hydrogen selenide + 3 NADP+ + 3 H2O <=> Selenite + 3 NADPH + 5 H+ (R03596, EC 1.8.1.9). Catalysed by thioredoxin reductase (NADPH): trxB (MID00_02575), trxB (MID00_13870).
Methylselenic acid => Methaneselenol. 2 NADPH + 2 H+ + Methylselenic acid <=> 2 NADP+ + 2 H2O + Methaneselenol (R09372, EC 1.8.1.9). Catalysed by thioredoxin reductase (NADPH): trxB.
